UDP-alpha-D-glucuronate biosynthesis in Embleya scabrispora

Class: Nucleotide-sugar biosynthesis. Proteins placed by automatic annotation (unreviewed entries).

Sub-pathway: UDP-alpha-D-glucuronate from UDP-alpha-D-glucose
Step 1 of 1: UDP-glucose 6-dehydrogenase (EC 1.1.1.22). Genes: B4N89_18515 (A0A1T3P881)
  UDP-alpha-D-glucose + 2 NAD(+) + H2O = UDP-alpha-D-glucuronate + 2 NADH + 3 H(+) [RHEA:23596]
